# Pichia pastoris GS115 (Picpa1)

Carbohydrate-active enzymes of this genome, by CAZy family (JGI protein ids).
Taxonomy ID: 644223
Lineage: cellular organisms; Eukaryota; Opisthokonta; Fungi; Dikarya; Ascomycota; saccharomyceta; Saccharomycotina; Pichiomycetes; Pichiales; Pichiaceae; Komagataella; Komagataella phaffii
PMID: 19465926
Glycoside Hydrolases (GH) in 41 proteins; GlycosylTransferases (GT) in 60 proteins; Polysaccharide Lyases (PL) in 2 proteins; Carbohydrate Esterases (CE) in 1 proteins; Auxiliary Activitys (AA) in 6 proteins; Carbohydrate-Binding Modules (CBM) in 11 proteins

GH3 (1): 39359
GH5 (4): 36130; 40070; 39681; 37299
GH13+GH133 (1): 37690
GH15 (1): 39955
GH16 (2): 39936; 39881
GH17 (4): 37402; 36871; 35509; 36495
GH18 (1): 38255
GH31 (1): 37652
GH37 (1): 40204
GH38 (1): 40176
GH47 (2): 39065; 37622
GH63 (1): 35804
GH65 (1): 39702
GH72 (1): 38331
GH72+CBM43 (3): 35507; 35506; 38463
GH76 (2): 35730; 36296
GH78 (1): 39358
GH81 (2): 39393; 35713
GH105 (1): 35950
GH125 (1): 39183
GH132 (3): 38087; 39663; 39391
GHnc (3): 39270; 39332; 37996
GT1 (3): 39122; 36518; 39510
GT2 (5): 35573; 35989; 38051; 36884; 38718
GT3 (1): 38952
GT4 (3): 37136; 36485; 36732
GT8 (2): 40233; 38385
GT15 (6): 36100; 35417; 38362; 37937; 38361; 38040
GT20 (3): 39346; 35328; 37607
GT21 (1): 38516
GT22 (4): 38118; 39056; 38115; 39921
GT24 (2): 35393; 39106
GT32 (3): 38784; 35534; 35500
GT33 (1): 37630
GT34 (2): 37953; 38019
GT35 (1): 36998
GT39 (4): 35880; 37038; 37086; 40159
GT48 (3): 35505; 37524; 37093
GT50 (1): 38548
GT57 (2): 37401; 39178
GT58 (1): 40090
GT59 (1): 36546
GT62 (3): 39446; 38681; 37645
GT66 (1): 36568
GT71 (3): 38958; 38531; 36087
GT91 (4): 39840; 36698; 39821; 39820
PL4 (1): 39389
PL26 (1): 36700
CE4 (1): 35684
AA1 (2): 36091; 37663
AA2 (1): 38017
AA3 (2): 40209; 39494
AA6 (1): 36045
CBM1+CBM1+CBM1 (1): 36817
CBM1+CBM1+CBM1+CBM1+CBM1+GH45 (1): 40019
CBM18+GH16 (1): 35888
CBM21 (2): 38443; 39870
CBM48 (3): 38790; 36570; 35431